Urate degradation in Kluyveromyces lactis NRRL Y-1140

Class: Purine metabolism. Proteins placed by automatic annotation (unreviewed entries).

Sub-pathway: (S)-allantoin from urate
Step 1 of 3: factor independent urate hydroxylase (EC 1.7.3.3). Genes: KLLA0_E10935g (Q6CNP7)
  urate + O2 + H2O = 5-hydroxyisourate + H2O2 [RHEA:21368]
